NUP214
Organism: Homo sapiens
Modification: phosphorylation
Evidence: text mining, prediction, high-throughput screens or automatic expansion of pathway diagrams; not curated as such by hand; the effect may be indirect
Protein name: Nuclear pore complex protein Nup214

Proteins and sites reported downstream:
- CDKN1B: Thr157 [REACH; PMID 31884829]
- EEF2: Thr57 [REACH; PMID 18728285]
- EIF4E: Ser209 [Sparser; PMID 24073922]
- GRIA1: Ser863 [Sparser; PMID 30212714]
- MDM2: Ser166 [Sparser; PMID 24240108]
- NOS3: Ser1177 [REACH; PMID 33162896]
- TRIM28: Ser824 [Sparser; PMID 28851455]